L-methionine biosynthesis via salvage pathway in Canicola haemoglobinophilus

Class: Amino-acid biosynthesis. Proteins placed by automatic annotation (unreviewed entries).

Sub-pathway: S-methyl-5-thio-alpha-D-ribose 1-phosphate from S-methyl-5'-thioadenosine (hydrolase route)
Step 1 of 2: adenosylhomocysteine nucleosidase (EC 3.2.2.9); methylthioadenosine nucleosidase (EC 3.2.2.16). Genes: pfs (NCTC1659_00369, A0A1V4B1F5)
  S-methyl-5'-thioadenosine + H2O = 5-(methylsulfanyl)-D-ribose + adenine [RHEA:13617]
  5'-deoxyadenosine + H2O = 5-deoxy-D-ribose + adenine [RHEA:29859]
  S-adenosyl-L-homocysteine + H2O = S-(5-deoxy-D-ribos-5-yl)-L-homocysteine + adenine [RHEA:17805]
